RNA degradation - Sphingomonas sanguinis
KEGG pathway ssag03018
Organism: Sphingomonas sanguinis (Prokaryotes > Bacteria > Alphaproteobacteria > Sphingomonas)
The steps and any description are KEGG's general ones. This genome's genes are matched to them by orthology.
Class: Genetic Information Processing > Folding, sorting and degradation

The correct processing, quality control and turnover of cellular RNA molecules are critical to many aspects in the expression of genetic information. In eukaryotes, two major pathways of mRNA decay exist and both pathways are initiated by poly(A) shortening of the mRNA. In the 5' to 3' pathway, this is followed by decapping which then permits the 5' to 3' exonucleolytic degradation of transcripts. In the 3' to 5' pathway, the exosome, a large multisubunit complex, plays a key role. The exosome exists in archaeal cells, too. In bacteria, endoribonuclease E, a key enzyme involved in RNA decay and processing, organizes a protein complex called degradosome. RNase E or R interacts with the phosphate-dependent exoribonuclease polynucleotide phosphorylase, DEAD-box helicases, and additional factors in the RNA-degrading complex.

Genes:
* KV697_03050: RNA pyrophosphohydrolase [K08311; EC 3.6.1.-]
* KV697_16010: ribonuclease E/G [K08300; EC 3.1.26.12]
* eno (KV697_02315): phosphopyruvate hydratase [K01689; EC 4.2.1.11]
* pnp (KV697_14490): polyribonucleotide nucleotidyltransferase [K00962; EC 2.7.7.8]
* KV697_12105: DEAD/DEAH box helicase [K11927; EC 5.6.2.7]
* rnr (KV697_06550): ribonuclease R [K12573; EC 3.1.13.1]
* KV697_05395: DEAD/DEAH box helicase [K05592; EC 5.6.2.7]
* recQ (KV697_10510): DNA helicase RecQ [K03654; EC 5.6.2.4]
* rho (KV697_12415): transcription termination factor Rho [K03628]
* KV697_04105: ribonuclease J [K12574; EC 3.1.-.-]
* dnaK (KV697_06750): molecular chaperone DnaK [K04043]
* groL (KV697_07530): chaperonin GroEL [K04077; EC 5.6.1.7]
* hfq (KV697_02520): RNA chaperone Hfq [K03666]
* KV697_02600: RNA degradosome polyphosphate kinase [K00937; EC 2.7.4.1]
* ppk2 (KV697_15820): polyphosphate kinase 2 [K22468; EC 2.7.4.34]
* KV697_16375: CCA tRNA nucleotidyltransferase [K00970; EC 2.7.7.19]
